Butanoate metabolism in Roseburia porci

Class: Lipid metabolism. Proteins placed by automatic annotation (unreviewed entries).

Member. Genes: FYJ75_12575 (A0A6L5YV24)
  butanoate + acetyl-CoA = butanoyl-CoA + acetate [RHEA:30071]
